Novobiocin biosynthesis in Candidatus Nanoperiomorbus periodonticus
Subsystem of 2080845.3 (emmamglass/ProbioticsAndWomensHealth), a genome-scale metabolic model of Candidatus Nanoperiomorbus periodonticus. It holds 3 reactions and 1 gene.
The model file names no subsystems; reactions are grouped by the subsystem or pathway that their identifiers have in BiGG, VMH, KEGG or MetaCyc, so a group may be only a fragment of its pathway.
Gene identifiers with a prefix, such as ngv:CDO52_02225, appear to be sequence matches in KEGG and can belong to other species.

reaction | equation | compartment | EC | gene rule | PMID
rxn04584 | Coumermic acid + 2 dTDP-5-dimethyl-L-lyxose + 2 S-Adenosyl-L-methionine <-> Coumermycin D + 2 S-Adenosyl-homocysteine + 2 H+ + 2 dTDP | cytosol | - | ngv:CDO52_02225 | -
rxn04590 | Novclobiocin 105 + S-Adenosyl-L-methionine <-> Novclobiocin 104 + S-Adenosyl-homocysteine + H+ | cytosol | - | ngv:CDO52_02225 | -
rxn04587 | Desmethyldescarbamoylnovobiocin + S-Adenosyl-L-methionine <-> Descarbamoylnovobiocin + S-Adenosyl-homocysteine + H+ | cytosol | 2.1.1.285 | ngv:CDO52_02225 | -